Pathway: One carbon pool by folate - Micrococcus terreus
KEGG pathway mteu00670
Organism: Micrococcus terreus (Prokaryotes > Bacteria > Actinomycetota > Micrococcus)
Derived from the reference map by orthology, which does not show that the pathway is active here.
Class: Metabolism > Metabolism of cofactors and vitamins

## C1-unit interconversion, prokaryotes (module M00140, complete in this genome)
(1) Tetrahydrofolate <=> 5,10-Methylenetetrahydrofolate. 5,10-Methylenetetrahydrofolate + Glycine + H2O <=> Tetrahydrofolate + L-Serine (R00945, EC 2.1.2.1). Catalysed by glycine hydroxymethyltransferase: glyA (R3I42_00050).
(2) 5,10-Methylenetetrahydrofolate <=> 5,10-Methenyltetrahydrofolate. 5,10-Methylenetetrahydrofolate + NADP+ <=> 5,10-Methenyltetrahydrofolate + NADPH (R01220, EC 1.5.1.5). Catalysed by methylenetetrahydrofolate dehydrogenase (NADP+) / methenyltetrahydrofolate cyclohydrolase: R3I42_00055.
(3) 5,10-Methenyltetrahydrofolate <=> 10-Formyltetrahydrofolate. 5,10-Methenyltetrahydrofolate + H2O <=> 10-Formyltetrahydrofolate + H+ (R01655, EC 3.5.4.9). Catalysed by methylenetetrahydrofolate dehydrogenase (NADP+) / methenyltetrahydrofolate cyclohydrolase: R3I42_00055.
(4) 10-Formyltetrahydrofolate <=> Tetrahydrofolate. Tetrahydrofolate + Formate + ATP <=> ADP + Orthophosphate + 10-Formyltetrahydrofolate (R00943, EC 6.3.4.3). Catalysed by formate--tetrahydrofolate ligase: R3I42_11045.

## Further reactions
Tetrahydrofolate <=> 5,10-Methylenetetrahydrofolate. [Protein]-S8-aminomethyldihydrolipoyllysine + Tetrahydrofolate <=> Dihydrolipoylprotein + 5,10-Methylenetetrahydrofolate + Ammonia (R04125, EC 2.1.2.10). Catalysed by glycine cleavage system T protein (aminomethyltransferase): gcvT (R3I42_13015).
5,10-Methylenetetrahydrofolate <=> Dihydrofolate. dUMP + 5,10-Methylenetetrahydrofolate <=> Dihydrofolate + dTMP (R02101, EC 2.1.1.45). Catalysed by thymidylate synthase: R3I42_07645.
Dihydrofolate <=> Tetrahydrofolate. Tetrahydrofolate + NAD+ <=> Dihydrofolate + NADH + H+ (R00936, EC 1.5.1.3). Catalysed by dihydrofolate reductase: R3I42_07650.
Dihydrofolate <=> Tetrahydrofolate. Tetrahydrofolate + NADP+ <=> Dihydrofolate + NADPH + H+ (R00939, EC 1.5.1.3). Catalysed by dihydrofolate reductase: R3I42_07650.
5,10-Methenyltetrahydrofolate => Folinic acid. Folinic acid <=> 5,10-Methenyltetrahydrofolate + H2O (R02300, EC 2.1.2.10). Catalysed by glycine cleavage system T protein (aminomethyltransferase): gcvT.
Folinic acid => 5,10-Methenyltetrahydrofolate. ATP + Folinic acid + H+ <=> ADP + Orthophosphate + 5,10-Methenyltetrahydrofolate (R02301, EC 6.3.3.2). Catalysed by 5-formyltetrahydrofolate cyclo-ligase: R3I42_06730.
5,10-Methenyltetrahydrofolate => Tetrahydrofolate. 5'-Phosphoribosylglycinamide + 5,10-Methenyltetrahydrofolate + H2O <=> 5'-Phosphoribosyl-N-formylglycinamide + Tetrahydrofolate (R04326, EC 2.1.2.2). Catalysed by phosphoribosylglycinamide formyltransferase 1: purN (R3I42_14135).
10-Formyltetrahydrofolate => Tetrahydrofolate. 10-Formyltetrahydrofolate + H2O <=> Formate + Tetrahydrofolate (R00944, EC 3.5.1.10). Catalysed by formyltetrahydrofolate deformylase: purU (R3I42_00025).
10-Formyltetrahydrofolate => Tetrahydrofolate. L-Methionyl-tRNA + 10-Formyltetrahydrofolate <=> Tetrahydrofolate + N-Formylmethionyl-tRNA (R03940, EC 2.1.2.9). Catalysed by methionyl-tRNA formyltransferase: fmt (R3I42_03150).
10-Formyltetrahydrofolate <=> Tetrahydrofolate. 10-Formyltetrahydrofolate + 5'-Phosphoribosylglycinamide <=> Tetrahydrofolate + 5'-Phosphoribosyl-N-formylglycinamide (R04325, EC 2.1.2.2). Catalysed by phosphoribosylglycinamide formyltransferase 1: purN.
10-Formyltetrahydrofolate <=> Tetrahydrofolate. 10-Formyltetrahydrofolate + 1-(5'-Phosphoribosyl)-5-amino-4-imidazolecarboxamide <=> Tetrahydrofolate + 1-(5'-Phosphoribosyl)-5-formamido-4-imidazolecarboxamide (R04560, EC 2.1.2.3). Catalysed by phosphoribosylaminoimidazolecarboxamide formyltransferase / IMP cyclohydrolase: purH (R3I42_14160).
Folate => Tetrahydrofolate. Tetrahydrofolate + 2 NAD+ <=> Folate + 2 NADH + 2 H+ (R00937, EC 1.5.1.3). Catalysed by dihydrofolate reductase: R3I42_07650.
Folate => Tetrahydrofolate. Tetrahydrofolate + 2 NADP+ <=> Folate + 2 NADPH + 2 H+ (R00940, EC 1.5.1.3). Catalysed by dihydrofolate reductase: R3I42_07650.
Folate <=> Dihydrofolate. Dihydrofolate + NAD+ <=> Folate + NADH + H+ (R02235, EC 1.5.1.3). Catalysed by dihydrofolate reductase: R3I42_07650.
Folate <=> Dihydrofolate. Dihydrofolate + NADP+ <=> Folate + NADPH + H+ (R02236, EC 1.5.1.3). Catalysed by dihydrofolate reductase: R3I42_07650.

## Modules complete in this genome
C1-unit interconversion, prokaryotes (M00140)
Glycine cleavage system (M00621)
